# Protein homeostasis > ubiquitin-proteasome system > ubiquitin-fold protein conjugation > RUB/NEDD8 conjugation (neddylation) > RUB ligase E3 activities > RUB ligase E3 protein (RBX1)

Organism: Zostera marina
Source: MapMan bin assignment (PLAZA 5.0)

Genes assigned to this bin (2):
- Zosma05g13690
- Zosma05g13680

Identifier: 19.2.2.3.4.1
Parent bin: Protein homeostasis > ubiquitin-proteasome system > ubiquitin-fold protein conjugation > RUB/NEDD8 conjugation (neddylation) > RUB ligase E3 activities
